# Pyrimidine metabolism - Nonlabens tegetincola
KEGG pathway nsd00240
Organism: Nonlabens tegetincola (Prokaryotes > Bacteria > Bacteroidota > Nonlabens)
The steps and any description are KEGG's general ones. This genome's genes are matched to them by orthology.
Only part of this genome's gene assignments is listed here.
Class: Metabolism > Nucleotide metabolism

## Reactions
- N-Carbamoyl-L-aspartate <=> (S)-Dihydroorotate. (S)-Dihydroorotate + H2O <=> N-Carbamoyl-L-aspartate (R01993, EC 3.5.2.3). Catalysed by dihydroorotase: BST91_12700.
- UTP => CTP. ATP + UTP + Ammonia <=> ADP + Orthophosphate + CTP (R00571, EC 6.3.4.2). Catalysed by CTP synthase: BST91_02600.
- UTP => CTP. ATP + UTP + L-Glutamine + H2O <=> ADP + Orthophosphate + CTP + L-Glutamate (R00573, EC 6.3.4.2). Catalysed by CTP synthase: BST91_02600.
- Uracil => UMP. UMP + Diphosphate <=> Uracil + 5-Phospho-alpha-D-ribose 1-diphosphate (R00966, EC 2.4.2.9). Catalysed by pyrimidine operon attenuation protein / uracil phosphoribosyltransferase: BST91_06535.
- UMP => Uridine. UMP + H2O <=> Uridine + Orthophosphate (R00963, EC 3.1.3.5). Catalysed by 5'/3'-nucleotidase: BST91_09450.
- Uridine => UMP. ATP + Uridine <=> ADP + UMP (R00964, EC 2.7.1.48). Catalysed by uridine kinase: BST91_05235.
- Uridine => UMP. UTP + Uridine <=> UDP + UMP (R00967). Catalysed by uridine kinase: BST91_05235.
- Uridine => UMP. GTP + Uridine <=> GDP + UMP (R00968, EC 2.7.1.48). Catalysed by uridine kinase: BST91_05235.
- Uridine => UMP. ITP + Uridine <=> IDP + UMP (R00970). Catalysed by uridine kinase: BST91_05235.
- Uridine => UMP. dGTP + Uridine <=> dGDP + UMP (R01880). Catalysed by uridine kinase: BST91_05235.
- Uridine => UMP. dTTP + Uridine <=> dTDP + UMP (R02097). Catalysed by uridine kinase: BST91_05235.
- Uridine => UMP. dCTP + Uridine <=> dCDP + UMP (R02327). Catalysed by uridine kinase: BST91_05235.
- Uridine => UMP. dUTP + Uridine <=> dUDP + UMP (R02332). Catalysed by uridine kinase: BST91_05235.
- dUMP => Deoxyuridine. dUMP + H2O <=> Deoxyuridine + Orthophosphate (R02102, EC 3.1.3.5). Catalysed by 5'/3'-nucleotidase: BST91_09450.
- dTMP => Thymidine. dTMP + H2O <=> Thymidine + Orthophosphate (R01569, EC 3.1.3.5). Catalysed by 5'/3'-nucleotidase: BST91_09450.
- Cytidine => CMP. ATP + Cytidine <=> ADP + CMP (R00513, EC 2.7.1.48). Catalysed by uridine kinase: BST91_05235.
- CMP => Cytidine. CMP + H2O <=> Cytidine + Orthophosphate (R00511, EC 3.1.3.5). Catalysed by 5'/3'-nucleotidase: BST91_09450.
- Cytidine => CMP. UTP + Cytidine <=> UDP + CMP (R00516). Catalysed by uridine kinase: BST91_05235.
- dCMP => Deoxycytidine. dCMP + H2O <=> Deoxycytidine + Orthophosphate (R01664, EC 3.1.3.5). Catalysed by 5'/3'-nucleotidase: BST91_09450.
- Deoxycytidine => Deoxyuridine. Deoxycytidine + H2O <=> Deoxyuridine + Ammonia (R02485, EC 3.5.4.5). Catalysed by cytidine deaminase: BST91_09585.
- Cytidine => CMP. GTP + Cytidine <=> GDP + CMP (R00517, EC 2.7.1.48). Catalysed by uridine kinase: BST91_05235.
- Cytidine => CMP. dATP + Cytidine <=> dADP + CMP (R01548). Catalysed by uridine kinase: BST91_05235.
- Cytidine => Uridine. Cytidine + H2O <=> Uridine + Ammonia (R01878, EC 3.5.4.5). Catalysed by cytidine deaminase: BST91_09585.
- Cytidine => CMP. dGTP + Cytidine <=> dGDP + CMP (R02091). Catalysed by uridine kinase: BST91_05235.
- Cytidine => CMP. dCTP + Cytidine <=> dCDP + CMP (R02371). Catalysed by uridine kinase: BST91_05235.
- Cytidine => CMP. dUTP + Cytidine <=> dUDP + CMP (R02372). Catalysed by uridine kinase: BST91_05235.
- CTP => 3',5'-Cyclic CMP. CTP <=> 3',5'-Cyclic CMP + Diphosphate (R00574, EC 4.6.1.6). Catalysed by cytidylate cyclase: BST91_02660.
- 3'-UMP => Uridine. 3'-UMP + H2O <=> Uridine + Orthophosphate (R01877, EC 3.1.3.6). Catalysed by 5'/3'-nucleotidase: BST91_09450.
- 3'-CMP => Cytidine. 3'-CMP + H2O <=> Cytidine + Orthophosphate (R02370, EC 3.1.3.6). Catalysed by 5'/3'-nucleotidase: BST91_09450.
